Organism: Sphingomonas lutea. Proteins placed by automatic annotation (unreviewed entries).

Sub-pathway: L-cysteine from L-serine
Step 2 of 2: cysteine synthase (EC 2.5.1.47). Genes: cysK (H9L13_05200, A0A7G9SK96)
  O-acetyl-L-serine + hydrogen sulfide = L-cysteine + acetate [RHEA:14829]

Pathway: L-cysteine biosynthesis (amino-acid biosynthesis) in Sphingomonas lutea.
